Pathway: Virion - Herpesvirus - Acyrthosiphon pisum (pea aphid)
KEGG pathway api03266
Organism: Acyrthosiphon pisum (pea aphid) (Eukaryotes > Animals > Insects > other Insecta)
Genes are placed on KEGG's reference pathway by orthology. The organism may not use every step.
Class: Genetic Information Processing > Information processing in viruses

Genes
- Ide (100167928): insulin-degrading enzyme isoform X1 [K01408; EC 3.4.24.56]
- Lerp (100161559): cation-independent mannose-6-phosphate receptor isoform X1 [K06564]
